Organism: Amborella trichopoda
Source: MapMan bin assignment (PLAZA 5.0)

Genes assigned to this bin (1):
- ATR1154G011

MapMan bin: Cell wall organisation > lignin > monolignol conjugation and polymerization > lignin peroxidase
Identifier: 21.6.2.3
Parent bin: Cell wall organisation > lignin > monolignol conjugation and polymerization
